Paraburkholderia_fungorum_MAG_05__testmultiplegenomes_RAST_fbamodel_SEED_model (TheMEMOLab/SalmonMicrobialGenomeAtlas_SMGA): genome-scale metabolic model of Paraburkholderia fungorum
File Paraburkholderia_fungorum_MAG_05__testmultiplegenomes.RAST.fbamodel.sbml in the GitHub repository TheMEMOLab/SalmonMicrobialGenomeAtlas_SMGA.

The model has 1559 reactions, 1533 metabolites and 1711 genes. Metabolites by compartment: cytosol_0 1255, extracellular_0 278.
The model file names no subsystems; reactions are grouped by the subsystem or pathway that their identifiers have in BiGG, VMH, KEGG or MetaCyc, so a group may be only a fragment of its pathway.

Subsystems (reactions, genes):
- Reactions with no subsystem: 346, 332
- Transport: 169, 384
- Exchange and demand reactions: 141, 0
- Purine metabolism: 74, 84
- Pyrimidine metabolism: 45, 45
- Arginine and proline metabolism: 39, 71
- Porphyrin and chlorophyll metabolism: 38, 40
- Fatty acid biosynthesis: 33, 45
- Glycine, serine and threonine metabolism: 31, 70
- Pentose phosphate pathway: 23, 32
- Phenylalanine, tyrosine and tryptophan biosynthesis: 20, 24
- Cysteine and methionine metabolism: 19, 35
- Lipopolysaccharide biosynthesis: 19, 25
- Glycolysis / Gluconeogenesis: 18, 60
- Glyoxylate and dicarboxylate metabolism: 18, 43
- Fatty acid elongation: 18, 38
- Alanine, aspartate and glutamate metabolism: 18, 52
- Histidine metabolism: 17, 39
- Phenylalanine metabolism: 16, 59
- Ubiquinone and other terpenoid-quinone biosynthesis: 15, 28
- Nicotinate and nicotinamide metabolism: 14, 17
- Amino sugar and nucleotide sugar metabolism: 14, 14
- Valine, leucine and isoleucine degradation: 13, 45
- Folate biosynthesis: 13, 14
- Pantothenate and CoA biosynthesis: 13, 16
- Lysine biosynthesis: 13, 21
- Citrate cycle (TCA cycle): 12, 21
- Fatty Acid Degradation: 12, 61
- Pyruvate metabolism: 12, 22
- Pentose and glucuronate interconversions: 11, 21
- Valine, leucine and isoleucine biosynthesis: 11, 17
- Riboflavin metabolism: 10, 10
- Vitamin B6 metabolism: 10, 8
- Tyrosine metabolism: 10, 20
- Terpenoid backbone biosynthesis: 10, 8
- Fructose and mannose metabolism: 9, 11
- Starch and sucrose metabolism: 9, 7
- Thiamine metabolism: 9, 8
- Ascorbate and aldarate metabolism: 9, 10
- Benzoate degradation: 8, 16
- Propanoate metabolism: 8, 24
- One carbon pool by folate: 8, 12
- Tryptophan metabolism: 8, 12
- biotin biosynthesis I: 8, 12
- Streptomycin biosynthesis: 7, 14
- Peptidoglycan biosynthesis: 7, 6
- Galactose metabolism: 7, 14
- Glycerophospholipid metabolism: 6, 5
- Sulfur metabolism: 6, 7
- Phosphonate and phosphinate metabolism: 6, 13
- molybdenum cofactor biosynthesis: 6, 7
- Nitrogen metabolism: 5, 9
- Methane metabolism: 5, 9
- Lysine degradation: 5, 4
- Glutathione metabolism: 5, 16
- beta-Alanine metabolism: 5, 25
- Inositol phosphate metabolism: 5, 4
- Biotin metabolism: 5, 4
- Taurine and hypotaurine metabolism: 4, 6
- Carbon fixation in photosynthetic organisms: 4, 9
- Synthesis and degradation of ketone bodies: 4, 10
- Glycerolipid metabolism: 4, 32
- Aminobenzoate degradation: 4, 6
- superpathway of chorismate metabolism: 4, 5
- Carotenoid biosynthesis: 3, 2
- D-Alanine metabolism: 3, 5
- D-Glutamine and D-glutamate metabolism: 3, 3
- adenosylcobalamin biosynthesis II (aerobic): 3, 2
- glycerol-3-phosphate to cytochrome bo oxidase electron transfer: 2, 1
- Butanoate metabolism: 2, 21
- aerobic respiration I (cytochrome c): 2, 16
- Caprolactam degradation: 2, 5
- Lipid A-core biosynthesis (E. coli K-12): 2, 3
- catechol degradation to beta-ketoadipate: 2, 4
- long-chain fatty acid activation: 2, 19
- bis(guanylyl molybdenum cofactor) biosynthesis: 2, 1
- (aminomethyl)phosphonate degradation: 1, 3
- mixed acid fermentation: 1, 1
- glycerol degradation I: 1, 1
- superoxide radicals degradation: 1, 3
- ATP biosynthesis: 1, 10
- superpathway of methylglyoxal degradation: 1, 1
- pyruvate to cytochrome bo oxidase electron transfer: 1, 2
- Carbon fixation pathways in prokaryotes: 1, 2
- pentose phosphate pathway (oxidative branch) I: 1, 3
- methanogenesis from H2 and CO2: 1, 1
- Biosynthesis of siderophore group nonribosomal peptides: 1, 4
- superpathway of (Kdo)2-lipid A biosynthesis: 1, 1
- 2-deoxy-D-glucose 6-phosphate degradation: 1, 1
- spermine and spermidine degradation I: 1, 1
- poly(ribitol phosphate) wall teichoic acid biosynthesis I (B. subtilis): 1, 1
- Cyanoamino acid metabolism: 1, 5
- L-lysine biosynthesis I: 1, 2
- L-idonate degradation: 1, 1
- choline-O-sulfate degradation: 1, 1
- Chloroalkane and chloroalkene degradation: 1, 1
- rubber biosynthesis: 1, 1
- glycerol degradation V: 1, 2
- formaldehyde oxidation II (glutathione-dependent): 1, 3
- heterolactic fermentation: 1, 2
- Geraniol degradation: 1, 2
- L-carnitine degradation II: 1, 1
- ophiobolin F biosynthesis: 1, 1
- oxalate degradation II: 1, 2
- enterobacterial common antigen biosynthesis: 1, 2
- phenylmercury acetate degradation: 1, 2
- Selenocompound metabolism: 1, 1
- pyruvate fermentation to hexanol (engineered): 1, 1
- ketogluconate metabolism: 1, 1
- Styrene degradation: 1, 2
- trehalose biosynthesis I: 1, 3
- superpathway of histidine, purine, and pyrimidine biosynthesis: 1, 1
- 9-decynoate biosynthesis: 1, 7
- superpathway of purine nucleotides de novo biosynthesis II: 1, 1
- beta-alanine biosynthesis II: 1, 1
- aminopropanol phosphate biosynthesis II: 1, 1
- superpathway of fucose and rhamnose degradation: 1, 1
- thiamine diphosphate biosynthesis I (E. coli): 1, 1
- thiazole biosynthesis II (aerobic bacteria): 1, 1
- L-lysine degradation VII: 1, 0
- cytidylyl molybdenum cofactor biosynthesis: 1, 1
- prenylated FMNH2 biosynthesis: 1, 4
- biotin biosynthesis II: 1, 1
- guanylyl molybdenum cofactor biosynthesis: 1, 1
- L-lysine degradation V: 1, 1
- pyruvate fermentation to acetate and lactate I: 1, 3
- ethylmalonyl-CoA pathway: 1, 1
- methylerythritol phosphate pathway I: 1, 1
- lipoate biosynthesis and incorporation III (Bacillus): 1, 1
- pyoverdine I biosynthesis: 1, 1
- glycogen degradation I: 1, 1
- iron reduction and absorption: 1, 0

Biomass reaction GramNegativeBiomass auto biomass: 0.179456 L-Serine + 0.352233 L-Valine + 0.00280616 Ca2+ + 0.00280616 CoA + 0.0250106 core oligosaccharide lipid A + 0.0472019 L-Tryptophan + 0.00280616 TPP + 0.154519 L-Phenylalanine + 0.00280616 fe3 + 0.00280616 Menaquinone 8 + 0.00280616 NADP + 0.219088 L-Glutamine + 0.0311453 Stearoylcardiolipin (B. subtilis) + 0.127801 L-Methionine + 0.0792636 L-Histidine + 0.00280616 Zn2+ + 0.00280616 2-Demethylmenaquinone 8 + 0.0250106 Peptidoglycan polymer (n subunits) + 40.1102 ATP + 0.00280616 Mn2+ + 0.200831 L-Asparagine + 0.246697 L-Arginine + 0.211073 L-Threonine + 0.0841036 CTP + 0.00280616 Cl- + 0.012655 dATP + 0.0908319 UTP + 0.00280616 Pyridoxal phosphate + 0.0311453 phosphatidylethanolamine dioctadecanoyl + 0.00280616 Spermidine + 0.0761465 L-Cysteine + 0.200831 L-Aspartate + 0.00280616 Heme + 0.00280616 S-Adenosyl-L-methionine + 0.0250106 Bactoprenyl diphosphate + 0.00280616 K+ + 35.5403 H2O + 0.00280616 ACP + Protein biosynthesis + 0.0193829 dCTP + 0.00280616 Ubiquinone-8 + 0.285438 L-Lysine + 0.00280616 Tetrahydrofolate + 0.00280616 Sulfate + 0.00280616 Mg + 0.00280616 Calomide + 0.012655 TTP + 0.00280616 Putrescine + 0.0193829 dGTP + 0.50987 Glycine + 0.00280616 NAD + 0.00280616 Riboflavin + 0.219088 L-Glutamate + 0.120677 L-Tyrosine + DNA replication + 0.00280616 Fe2+ + 0.00280616 Siroheme + 0.375389 L-Leucine + 0.241799 L-Isoleucine + 0.00280616 GSH + 0.00280616 FAD + 0.00280616 Cu2+ + 0.00280616 5-Methyltetrahydrofolate + RNA transcription + 0.00280616 BIOT + 0.427934 L-Alanine + 0.00280616 Co2+ + 0.0311453 Phosphatidylglycerol dioctadecanoyl + 0.00280616 10-Formyltetrahydrofolate + 0.00280616 UDP-N-acetylglucosamine + 0.135407 GTP + 0.184355 L-Proline + 0.00280616 FMN => 0.00280616 apo-ACP + 0.484594 PPi + 0.00280616 Cobinamide + 40 H+ + 0.00280616 Dimethylbenzimidazole + Biomass + 40 ADP + 0.0250106 Peptidoglycan polymer (n-1 subunits) + 39.9972 Phosphate